A KEGG organism pathway
Organism: Clavibacter sepedonicus (Prokaryotes > Bacteria > Actinomycetota > Clavibacter)
Projected from a reference pathway through KEGG orthologs, so not all of it need apply to this organism.

[Reactions]
* 5-Aminopentanoate <=> 5-Oxopentanoate. 5-Aminopentanoate + 2-Oxoglutarate <=> 5-Oxopentanoate + L-Glutamate (R02274, EC 2.6.1.48). Catalysed by 4-aminobutyrate aminotransferase / (S)-3-amino-2-methylpropionate transaminase / 5-aminovalerate transaminase: gabT (CMS2194).
* 5-Oxopentanoate <=> Glutarate. 5-Oxopentanoate + NAD+ + H2O <=> Glutarate + NADH + H+ (R02401, EC 1.2.1.20). Catalysed by succinate-semialdehyde dehydrogenase / glutarate-semialdehyde dehydrogenase: CMS0193, CMS0348.
* Glutaryl-CoA => Crotonoyl-CoA. Glutaryl-CoA + Electron-transferring flavoprotein <=> Crotonoyl-CoA + Reduced electron-transferring flavoprotein + CO2 (R02488, EC 1.3.8.6). Catalysed by glutaryl-CoA dehydrogenase: CMS0642C.
* Enzyme N6-(dihydrolipoyl)lysine => Enzyme N6-(lipoyl)lysine. Enzyme N6-(dihydrolipoyl)lysine + NAD+ <=> Enzyme N6-(lipoyl)lysine + NADH + H+ (R07618, EC 1.8.1.4). Catalysed by dihydrolipoyl dehydrogenase: pdhD (CMS1625).

Name of this pathway: Lysine degradation - Clavibacter sepedonicus
KEGG pathway cms00310
Class: Metabolism > Amino acid metabolism
